Organism: Mariniradius saccharolyticus AK6. Proteins placed by automatic annotation (unreviewed entries).

Member: phosphatidylglycerol--prolipoprotein diacylglyceryl transferase (EC 2.5.1.145). Genes: lgt (C943_01542, M7XBL7)
  L-cysteinyl-[prolipoprotein] + a 1,2-diacyl-sn-glycero-3-phospho-(1'-sn-glycerol) = an S-1,2-diacyl-sn-glyceryl-L-cysteinyl-[prolipoprotein] + sn-glycerol 1-phosphate + H(+) [RHEA:56712]

Pathway: lipoprotein biosynthesis (diacylglyceryl transfer) (protein modification) in Mariniradius saccharolyticus AK6.
